# Phenylalanine, tyrosine and tryptophan biosynthesis - Candidatus Vidania fulgoroideorum
KEGG pathway vfg00400
Organism: Candidatus Vidania fulgoroideorum (Prokaryotes > Bacteria > Betaproteobacteria > Vidania)
Projected from a reference pathway through KEGG orthologs, so not all of it need apply to this organism.
Only part of this genome's gene assignments is listed here.
Class: Metabolism > Amino acid metabolism

Tryptophan biosynthesis, chorismate => tryptophan (module M00023, complete in this genome)
1. Chorismate => Anthranilate. Chorismate + Ammonia <=> Anthranilate + Pyruvate + H2O (R00985, EC 4.1.3.27). Catalysed by anthranilate synthase component I: C9I84_049; anthranilate synthase component II: C9I84_048. Alternatively: Chorismate + L-Glutamine <=> Anthranilate + Pyruvate + L-Glutamate (R00986, EC 4.1.3.27). Catalysed by anthranilate synthase component I: C9I84_049; anthranilate synthase component II: C9I84_048.
2. Anthranilate <=> N-(5-Phospho-D-ribosyl)anthranilate. N-(5-Phospho-D-ribosyl)anthranilate + Diphosphate <=> Anthranilate + 5-Phospho-alpha-D-ribose 1-diphosphate (R01073, EC 2.4.2.18). Catalysed by anthranilate phosphoribosyltransferase: C9I84_047.
3. N-(5-Phospho-D-ribosyl)anthranilate <=> 1-(2-Carboxyphenylamino)-1-deoxy-D-ribulose 5-phosphate (R03509, EC 5.3.1.24). Catalysed by phosphoribosylanthranilate isomerase: C9I84_066.
4. 1-(2-Carboxyphenylamino)-1-deoxy-D-ribulose 5-phosphate <=> Indoleglycerol phosphate. 1-(2-Carboxyphenylamino)-1-deoxy-D-ribulose 5-phosphate <=> Indoleglycerol phosphate + CO2 + H2O (R03508, EC 4.1.1.48). Catalysed by indole-3-glycerol phosphate synthase: C9I84_046.
5. Indoleglycerol phosphate <=> L-Tryptophan. L-Serine + Indoleglycerol phosphate <=> L-Tryptophan + D-Glyceraldehyde 3-phosphate + H2O (R02722, EC 4.2.1.20). Catalysed by tryptophan synthase alpha chain: C9I84_068; tryptophan synthase beta chain: C9I84_067.

Shikimate pathway, phosphoenolpyruvate + erythrose-4P => chorismate (module M00022, partly present)
1. Phosphoenolpyruvate + D-Erythrose 4-phosphate => 2-Dehydro-3-deoxy-D-arabino-heptonate 7-phosphate. Phosphoenolpyruvate + D-Erythrose 4-phosphate + H2O <=> 2-Dehydro-3-deoxy-D-arabino-heptonate 7-phosphate + Orthophosphate (R01826, EC 2.5.1.54). Catalysed by 3-deoxy-7-phosphoheptulonate synthase: C9I84_135.
2. 2-Dehydro-3-deoxy-D-arabino-heptonate 7-phosphate => 3-Dehydroquinate. 2-Dehydro-3-deoxy-D-arabino-heptonate 7-phosphate <=> 3-Dehydroquinate + Orthophosphate (R03083, EC 4.2.3.4). Catalysed by 3-dehydroquinate synthase: C9I84_181.
3. 3-Dehydroquinate <=> 3-Dehydroshikimate. 3-Dehydroquinate <=> 3-Dehydroshikimate + H2O (R03084, EC 4.2.1.10). Catalysed by 3-dehydroquinate dehydratase II: C9I84_141.
4. 3-Dehydroshikimate <=> Shikimate. Reaction R02413.
5. Shikimate => Shikimate 3-phosphate. ATP + Shikimate <=> ADP + Shikimate 3-phosphate (R02412, EC 2.7.1.71). Catalysed by shikimate kinase: C9I84_180.
6. Shikimate 3-phosphate <=> 5-O-(1-Carboxyvinyl)-3-phosphoshikimate. Phosphoenolpyruvate + Shikimate 3-phosphate <=> Orthophosphate + 5-O-(1-Carboxyvinyl)-3-phosphoshikimate (R03460, EC 2.5.1.19). Catalysed by 3-phosphoshikimate 1-carboxyvinyltransferase: C9I84_128.
7. 5-O-(1-Carboxyvinyl)-3-phosphoshikimate => Chorismate. 5-O-(1-Carboxyvinyl)-3-phosphoshikimate <=> Chorismate + Orthophosphate (R01714, EC 4.2.3.5). Catalysed by chorismate synthase: C9I84_105.

Further reactions
  Phenylpyruvate <=> L-Phenylalanine. L-Phenylalanine + 2-Oxoglutarate <=> Phenylpyruvate + L-Glutamate (R00694, EC 2.6.1.9). Catalysed by histidinol-phosphate aminotransferase: C9I84_087.
  3-(4-Hydroxyphenyl)pyruvate <=> L-Tyrosine. L-Tyrosine + 2-Oxoglutarate <=> 3-(4-Hydroxyphenyl)pyruvate + L-Glutamate (R00734, EC 2.6.1.9). Catalysed by histidinol-phosphate aminotransferase: C9I84_087.
  Indoleglycerol phosphate <=> Indole. Indoleglycerol phosphate <=> Indole + D-Glyceraldehyde 3-phosphate (R02340, EC 4.2.1.20). Catalysed by tryptophan synthase alpha chain: C9I84_068; tryptophan synthase beta chain: C9I84_067.
  Indole => L-Tryptophan. L-Serine + Indole <=> L-Tryptophan + H2O (R00674, EC 4.2.1.20). Catalysed by tryptophan synthase alpha chain: C9I84_068; tryptophan synthase beta chain: C9I84_067.

Modules complete in this genome
  Tryptophan biosynthesis, chorismate => tryptophan (M00023)
